Organism: Deinococcus marmoris. Proteins placed by automatic annotation (unreviewed entries).

Sub-pathway: dimethylallyl diphosphate from (2E)-4-hydroxy-3-methylbutenyl diphosphate
Step 1 of 1: 4-hydroxy-3-methylbut-2-enyl diphosphate reductase (EC 1.17.7.4). Genes: ispH (BOO71_0014578, A0A1U7NRN6)
  dimethylallyl diphosphate + 2 oxidized [2Fe-2S]-[ferredoxin] + H2O = (2E)-4-hydroxy-3-methylbut-2-enyl diphosphate + 2 reduced [2Fe-2S]-[ferredoxin] + 2 H(+) [RHEA:24825]
  isopentenyl diphosphate + 2 oxidized [2Fe-2S]-[ferredoxin] + H2O = (2E)-4-hydroxy-3-methylbut-2-enyl diphosphate + 2 reduced [2Fe-2S]-[ferredoxin] + 2 H(+) [RHEA:24488]

Pathway: dimethylallyl diphosphate biosynthesis (isoprenoid biosynthesis) in Deinococcus marmoris.
